Organism: Musa acuminata
Source: MapMan bin assignment (PLAZA 5.0)

Genes assigned to this bin (3):
- Ma06_g25580
- Ma08_g19230
- Ma10_g16040

MapMan bin: RNA biosynthesis > RNA polymerase III-dependent transcription > TFIIIc transcription factor complex > component TFC2/YY1
Identifier: 15.4.4.2
Parent bin: RNA biosynthesis > RNA polymerase III-dependent transcription > TFIIIc transcription factor complex
